# Amino acid metabolism > amino acid degradation > arginine > cyanase (CYN)

Organism: Glycine max
Source: MapMan bin assignment (MapMan store resource 533)

Genes assigned to this bin (1):
- CYN (Cyanate hydratase)

Identifier: 4.6.1.4
Parent bin: Amino acid metabolism > amino acid degradation > arginine
